Chromatin organisation > post-translational histone modification > PRC1 bifunctional histone ubiquitination and methylation reader complex > core components
Quercus lobata, MapMan bin assignment (PLAZA 5.0)

Identifier: 12.3.6.1
Parent bin: Chromatin organisation > post-translational histone modification > PRC1 bifunctional histone ubiquitination and methylation reader complex
Child terms with annotated genes: Chromatin organisation > post-translational histone modification > PRC1 bifunctional histone ubiquitination and methylation reader complex > core components > modification writer component BMI1 (3); Chromatin organisation > post-translational histone modification > PRC1 bifunctional histone ubiquitination and methylation reader complex > core components > modification writer component RING1 (2); Chromatin organisation > post-translational histone modification > PRC1 bifunctional histone ubiquitination and methylation reader complex > core components > regulatory component EMF1 (1); Chromatin organisation > post-translational histone modification > PRC1 bifunctional histone ubiquitination and methylation reader complex > core components > modification reader component LHP1 (1); Chromatin organisation > post-translational histone modification > PRC1 bifunctional histone ubiquitination and methylation reader complex > core components > LHP1-regulatory component ELP1 (1)

Chromatin organisation > post-translational histone modification > PRC1 bifunctional histone ubiquitination and methylation reader complex > core components > modification writer component BMI1 (3):
LOC115972314, LOC115980101, QL06p015285

Chromatin organisation > post-translational histone modification > PRC1 bifunctional histone ubiquitination and methylation reader complex > core components > modification writer component RING1 (2):
LOC115992365, RING1A

Chromatin organisation > post-translational histone modification > PRC1 bifunctional histone ubiquitination and methylation reader complex > core components > regulatory component EMF1 (1):
EMF1

Chromatin organisation > post-translational histone modification > PRC1 bifunctional histone ubiquitination and methylation reader complex > core components > modification reader component LHP1 (1):
- LOC115986891 (chromo domain-containing protein LHP1)

Chromatin organisation > post-translational histone modification > PRC1 bifunctional histone ubiquitination and methylation reader complex > core components > LHP1-regulatory component ELP1 (1):
- LOC115964159 (transducin family protein / WD-40 repeat family protein)
